A KEGG organism pathway
Organism: Klebsiella aerogenes KCTC 2190 (Prokaryotes > Bacteria > Enterobacteria > Klebsiella)
Genes are placed on KEGG's reference pathway by orthology. The organism may not use every step.

[Reactions]
  4-Maleylacetoacetate <=> 4-Fumarylacetoacetate (R03181, EC 5.2.1.2). Catalysed by maleylacetoacetate isomerase: EAE_23880.
  Acrylamide => Acrylic acid. Acrylic acid + Ammonia <=> Acrylamide + H2O (R05551, EC 3.5.1.4). Catalysed by amidase: EAE_02310, EAE_10165.
  Phenylacetaldehyde => Phenylacetic acid. Phenylacetaldehyde + NAD+ + H2O <=> Phenylacetic acid + NADH + H+ (R02536, EC 1.2.1.39). Catalysed by phenylacetaldehyde dehydrogenase: EAE_13415, EAE_20545.
  2-Phenylacetamide => Phenylacetic acid. 2-Phenylacetamide + H2O <=> Phenylacetic acid + Ammonia (R02540, EC 3.5.1.4). Catalysed by amidase: EAE_02310, EAE_10165.

[Compounds on the reference map, across all species]
Fumarate; Acetoacetate; (S)-Lactate; Acrylic acid; Homogentisate; 2-Hydroxy-2,4-pentadienoate; Phenylacetaldehyde; Lactoyl-CoA; Propenoyl-CoA; 4-Maleylacetoacetate; 4-Fumarylacetoacetate; Acrylamide; Acrylonitrile; 2-Phenylacetamide; 3-Hydroxyphenylacetate; 2-Hydroxyphenylacetate; Styrene; Styrene-cis-2,3-dihydrodiol; 3-Vinylcatechol; Phenylacetic acid; 2-Hydroxy-6-oxoocta-2,4,7-trienoate; Phenylacetonitrile; (Z)-Phenylacetaldehyde oxime; (S)-2-Phenyloxirane

Name of this pathway: Styrene degradation - Klebsiella aerogenes KCTC 2190
KEGG pathway eae00643
Class: Metabolism > Xenobiotics biodegradation and metabolism

[Related pathways]
  Citrate cycle (TCA cycle); Phenylalanine metabolism; Benzoate degradation; Pyruvate metabolism; Propanoate metabolism
